Heme biosynthesis in Actinopolymorpha singaporensis DSM 22024

Genome GCF_900104745.1 (Actinomycetota); 11 of 14 orthologous groups present.

- GlnS, Glutamyl-tRNA synthetase (COG0008; EC 6.1.1.17): BLU27_RS26085 (WP_092656229.1, 501 aa), BLU27_RS26780 (WP_092656350.1, 551 aa)
  tRNA(Glu) + L-glutamate + ATP = L-glutamyl-tRNA(Glu) + AMP + diphosphate
- HemA, Glutamyl-tRNA reductase (COG0373; EC 1.2.1.70): BLU27_RS10320 (WP_092652752.1, 448 aa)
  (S)-4-amino-5-oxopentanoate + tRNA(Glu) + NADP(+) = L-glutamyl-tRNA(Glu) + NADPH + H(+)
- HemL, Glutamate-1-semialdehyde aminotransferase (COG0001; EC 5.4.3.8): BLU27_RS10340 (WP_092652760.1, 467 aa), BLU27_RS16635 (WP_241827471.1, 435 aa)
  (S)-4-amino-5-oxopentanoate = 5-aminolevulinate
- HemB, Delta-aminolevulinic acid dehydratase (porphobilinogen synthase) (COG0113; EC 4.2.1.24): BLU27_RS10335 (WP_092652758.1, 324 aa)
  2 5-aminolevulinate = porphobilinogen + 2 H2O + H(+)
- HemC, Porphobilinogen deaminase (COG0181; EC 2.5.1.61): BLU27_RS10325 (WP_092652754.1, 314 aa), BLU27_RS16535 (WP_092654589.1, 320 aa)
  4 porphobilinogen + H2O = hydroxymethylbilane + 4 NH4(+)
- HemD, Uroporphyrinogen-III synthase (COG1587; EC 4.2.1.75): BLU27_RS10330 (WP_092652756.1, 535 aa), BLU27_RS28495 (WP_092656892.1, 415 aa)
  hydroxymethylbilane = uroporphyrinogen III + H2O
- HemE, Uroporphyrinogen-III decarboxylase (COG0407; EC 4.1.1.37): BLU27_RS19625 (WP_092655132.1, 357 aa)
  uroporphyrinogen III + 4 H(+) = coproporphyrinogen III + 4 CO2
- HemN, Coproporphyrinogen III oxidase, SAM-dependent (COG0635; EC 1.3.98.3): BLU27_RS17565 (WP_092654761.1, 421 aa)
  coproporphyrinogen III + 2 S-adenosyl-L-methionine = protoporphyrinogen IX + 2 5'-deoxyadenosine + 2 L-methionine + 2 CO2
- HemY, Protoporphyrinogen IX oxidase (COG1232; EC 1.3.3.4): BLU27_RS19635 (WP_241827526.1, 507 aa)
  protoporphyrinogen IX + 3 O2 = protoporphyrin IX + 3 H2O2
- HemH, Protoheme ferro-lyase (ferrochelatase) (COG0276; EC 4.99.1.1): BLU27_RS19420 (WP_092655095.1, 358 aa)
- CysG2, Siroheme synthase (precorrin-2 oxidase/ferrochelatase domain) (COG1648; EC 1.3.1.76): BLU27_RS19740 (WP_092655154.1, 439 aa)
  precorrin-2 + NAD(+) = sirohydrochlorin + NADH + 2 H(+)
Not found in this genome: HemF (COG0408), FldA (COG0716), HemJ (COG1981)
